AMP biosynthesis via de novo pathway in Symbiodinium pilosum

Class: Purine metabolism. Proteins placed by automatic annotation (unreviewed entries).

Sub-pathway: AMP from IMP
Step 1 of 2: adenylosuccinate synthase (EC 6.3.4.4). Genes: purA (SPIL2461_LOCUS10811, A0A812RIR5)
  IMP + L-aspartate + GTP = N(6)-(1,2-dicarboxyethyl)-AMP + GDP + phosphate + 2 H(+) [RHEA:15753]

Not placed at a step:
Member: tRNA-5-taurinomethyluridine 2-sulfurtransferase (EC 2.8.1.14). Genes: purB (SPIL2461_LOCUS7162, A0A812P1I4)
  5-taurinomethyluridine(34) in tRNA + S-sulfanyl-L-cysteinyl-[protein] + AH2 + ATP = 5-taurinomethyl-2-thiouridine(34) in tRNA + L-cysteinyl-[protein] + A + AMP + diphosphate + H(+) [RHEA:47040]
Other members. Genes: SPIL2461_LOCUS10998 (A0A812RNL5)
